Organism: Macrococcus lamae. Proteins placed by automatic annotation (unreviewed entries).

Sub-pathway: glutaryl-CoA from L-lysine
Step 6 of 6: dihydrolipoyllysine-residue succinyltransferase (EC 2.3.1.61). Genes: odhB (ERX29_01305, A0A4V3BFA6)
  N(6)-[(R)-dihydrolipoyl]-L-lysyl-[protein] + succinyl-CoA = N(6)-[(R)-S(8)-succinyldihydrolipoyl]-L-lysyl-[protein] + CoA [RHEA:15213]

Pathway: L-lysine degradation via saccharopine pathway (amino-acid degradation) in Macrococcus lamae.
